EMBL GEMs Mycobacterium rhodesiae NBB3: Fatty Acid Degradation
Organism: Mycobacterium rhodesiae NBB3
3 reactions and 11 genes.
The model file names no subsystems; reactions are grouped by the subsystem or pathway that their identifiers have in BiGG, VMH, KEGG or MetaCyc, so a group may be only a fragment of its pathway.

1. Acyl-CoA dehydrogenase (butanoyl-CoA) (ACOAD1), EC 1.3.99.2
   Crotonoyl-CoA + H+ + Nicotinamide adenine dinucleotide - reduced => Butanoyl-CoA + Nicotinamide adenine dinucleotide  (cytosol)
   Genes: WP_014208891.1 or WP_014210033.1 or WP_014212348.1 or WP_014212509.1 or WP_014212555.1

2. Acyl-CoA dehydrogenase (hexanoyl-CoA) (ACOAD2), EC 1.3.1.44
   H+ + Trans-Hex-2-enoyl-CoA + Nicotinamide adenine dinucleotide - reduced => Hexanoyl-CoA (n-C6:0CoA) + Nicotinamide adenine dinucleotide  (cytosol)
   Genes: WP_014208891.1 or WP_014210033.1 or WP_014212509.1

3. Fatty acid  CoA ligase  tetradecanoate (FACOAL140)
   ATP + Coenzyme A + Tetradecanoate (n-C14:0) => AMP + Diphosphate + Tetradecanoyl-CoA (n-C14:0CoA)  (cytosol)
   Genes: WP_014208732.1 or WP_014211065.1 or WP_014211098.1 or WP_014212500.1 or WP_014214381.1 or WP_081476342.1